# Protein homeostasis > ubiquitin-proteasome system > ubiquitin-fold protein conjugation > Cullin-based ubiquitylation complexes > CUL3-BTB E3 ubiquitin ligase complexes

Organism: Allium sativum
Source: MapMan bin assignment (PLAZA 5.0)

Protein homeostasis > ubiquitin-proteasome system > ubiquitin-fold protein conjugation > Cullin-based ubiquitylation complexes > CUL3-BTB E3 ubiquitin ligase complexes > scaffold component CUL3 (2):
- Asa3G03219
- Asa8G02447

Protein homeostasis > ubiquitin-proteasome system > ubiquitin-fold protein conjugation > Cullin-based ubiquitylation complexes > CUL3-BTB E3 ubiquitin ligase complexes > BTB/POZ substrate adaptor activities (37):
- Asa0G00386
- Asa0G03827
- Asa0G04282
- Asa0G05468
- Asa1G00398
- Asa1G00877
- Asa1G02730
- Asa1G03222
- Asa1G03674
- Asa1G03992
- Asa1G04826
- Asa2G01765
- Asa2G06522
- Asa3G03506
- Asa3G03508
- Asa4G02150
- Asa4G02362
- Asa4G03116
- Asa4G03524
- Asa4G04898
- Asa4G06214
- Asa4G06307
- Asa5G03256
- Asa5G03434
- Asa5G03435
- Asa6G06682
- Asa6G06719
- Asa7G03957
- Asa7G03958
- Asa7G04379
- Asa7G04398
- Asa7G04399
- Asa7G04401
- Asa7G04402
- Asa7G04403
- Asa8G02587
- Asa8G02706

Identifier: 19.2.2.8.2
Parent bin: Protein homeostasis > ubiquitin-proteasome system > ubiquitin-fold protein conjugation > Cullin-based ubiquitylation complexes
Child terms with annotated genes: Protein homeostasis > ubiquitin-proteasome system > ubiquitin-fold protein conjugation > Cullin-based ubiquitylation complexes > CUL3-BTB E3 ubiquitin ligase complexes > scaffold component CUL3 (2); Protein homeostasis > ubiquitin-proteasome system > ubiquitin-fold protein conjugation > Cullin-based ubiquitylation complexes > CUL3-BTB E3 ubiquitin ligase complexes > BTB/POZ substrate adaptor activities (37)
